# Nitrogen metabolism - Argiope bruennichi (wasp spider)
KEGG pathway abru00910
Organism: Argiope bruennichi (wasp spider) (Eukaryotes > Animals > other Arthropods > Chelicerates)
Genes are placed on KEGG's reference pathway by orthology. The organism may not use every step.
Class: Metabolism > Energy metabolism

The biological process of the nitrogen cycle is a complex interplay among different microorganisms catalyzing different reactions, where nitrogen is found in various oxidation states ranging from +5 in nitrate to -3 in ammonia. The core nitrogen cycle involves four reduction pathways and two oxidation pathways. Nitrogen fixation is the process of reducing atmospheric molecular nitrogen to ammonia, a biologically useful reduced form incorporated into amino acids and other vital compounds. The ability of fixing atmospheric nitrogen by the nitrogenase enzyme complex is present in restricted prokaryotes (diazotrophs). The other reduction pathways are assimilatory nitrate reduction and dissimilatory nitrate reduction both for conversion to ammonia, and denitrification. Denitrification is a respiration in which nitrate or nitrite is reduced as a terminal electron acceptor under low oxygen or anoxic conditions, producing gaseous nitrogen compounds (N2, NO and N2O) to the atmosphere. The two oxidation pathways are nitrification and anaerobic ammonium oxidation (anammox). Nitrification is the oxidation of ammonia (NH3) with oxygen into nitrite followed by the oxidation of nitrite into nitrate. The first step is performed by ammonia-oxidizing microorganisms (e.g., Nitrosomonas and Nitrosococcus) and the second step by nitrite-oxidizing microorganisms (e.g., Nitrobacter). Anammox is a biochemical process of oxidizing ammonium (NH4+) into dinitrogen gas (N2) using nitrite as an electron acceptor. It occurs in the anammoxosome, a membrane bound compartment inside the cytoplasm, of anammox bacteria (e.g., Planctomycetes).

Reactions
  Ammonia => L-Glutamine. ATP + L-Glutamate + Ammonia <=> ADP + Orthophosphate + L-Glutamine (R00253, EC 6.3.1.2). Catalysed by glutamine synthetase: 129983612, 129984297, 129981055.
  L-Glutamate <=> Ammonia. L-Glutamate + NAD+ + H2O <=> 2-Oxoglutarate + Ammonia + NADH + H+ (R00243, EC 1.4.1.3). Catalysed by glutamate dehydrogenase (NAD(P)+): Gdh (129981040).
  L-Glutamate <=> Ammonia. L-Glutamate + NADP+ + H2O <=> 2-Oxoglutarate + Ammonia + NADPH + H+ (R00248, EC 1.4.1.3). Catalysed by glutamate dehydrogenase (NAD(P)+): Gdh.
  L-Glutamine => L-Glutamate. 2 L-Glutamate + NAD+ <=> L-Glutamine + 2-Oxoglutarate + NADH + H+ (R00093, EC 1.4.1.14). Catalysed by glutamate synthase (NADH): 129984806, 129975231.
  CO2 => HCO3-. HCO3- + H+ <=> CO2 + H2O (R10092, EC 4.2.1.1). Catalysed by carbonic anhydrase: 129956902, 129962970, 129975949, 129975951, 129975952, 129963322, 129976099; carbonic anhydrase 4: 129975209, 129975950.
